# Chloroalkane and chloroalkene degradation - Pseudomonas xantholysinigenes
KEGG pathway pxn00625
Organism: Pseudomonas xantholysinigenes (Prokaryotes > Bacteria > other Gammaproteobacteria > Pseudomonas)
The steps and any description are KEGG's general ones. This genome's genes are matched to them by orthology.
Class: Metabolism > Xenobiotics biodegradation and metabolism

Reactions:
* Formaldehyde => Formate. Formaldehyde + NAD+ + H2O <=> Formate + NADH + H+ (R00604, EC 1.2.1.46). Catalysed by glutathione-independent formaldehyde dehydrogenase: fdhA (HU772_001760).
* trans-3-Chloro-2-propene-1-ol => trans-3-Chloroallyl aldehyde. trans-3-Chloro-2-propene-1-ol + NAD+ <=> trans-3-Chloroallyl aldehyde + NADH + H+ (R05233, EC 1.1.1.1). Catalysed by S-(hydroxymethyl)glutathione dehydrogenase / alcohol dehydrogenase: HU772_018870; alcohol dehydrogenase: yiaY (HU772_012025).
* cis-3-Chloro-2-propene-1-ol => cis-3-Chloroallyl aldehyde. cis-3-Chloro-2-propene-1-ol + NAD+ <=> cis-3-Chloroallyl aldehyde + NADH + H+ (R05234, EC 1.1.1.1). Catalysed by S-(hydroxymethyl)glutathione dehydrogenase / alcohol dehydrogenase: HU772_018870; alcohol dehydrogenase: yiaY.

Compounds on the reference map, across all species:
CO2; Acetyl-CoA; Glyoxylate; Formate; Formaldehyde; Acetaldehyde; Glycolate; Oxalate; 3-Oxopropanoate; CO; Ethylene glycol; Acetylene; Dichloromethane; Ethylene; Ethylene oxide; trans-1,3-Dichloropropene; cis-1,3-Dichloropropene; trans-3-Chloro-2-propene-1-ol; cis-3-Chloro-2-propene-1-ol; trans-3-Chloroallyl aldehyde; trans-3-Chloroacrylic acid; cis-3-Chloroacrylic acid; 1,2-Dichloroethane; 2-Chloroethanol; Chloroacetaldehyde; Chloroacetic acid; Tetrachloroethene; Trichloroethene; trans-1,2-Dichloroethene; cis-1,2-Dichloroethene; Vinyl chloride; Trichloroethanol; TCE epoxide; Dichloroacetate; Trichloroacetate; Chloral; cis-3-Chloroallyl aldehyde; 1,1,1-Trichloroethane; 1,1-Dichloroethane; Chloroethane; Chloroethylene oxide; 2-Hydroxyethyl-CoM; 2-Chloro-2-hydroxyethyl-CoM

Related pathways:
* Pyruvate metabolism; Glyoxylate and dicarboxylate metabolism; Methane metabolism
